# Glutathione metabolism - Tsuneonella flava
KEGG pathway tfv00480
Organism: Tsuneonella flava (Prokaryotes > Bacteria > Alphaproteobacteria > Tsuneonella)
The steps and any description are KEGG's general ones. This genome's genes are matched to them by orthology.
Class: Metabolism > Metabolism of other amino acids

Glutathione biosynthesis, glutamate => glutathione (module M00118, complete in this genome):
(1) L-Glutamate => gamma-L-Glutamyl-L-cysteine. ATP + L-Glutamate + L-Cysteine <=> ADP + Orthophosphate + gamma-L-Glutamyl-L-cysteine (R00894, EC 6.3.2.2). Catalysed by glutamate---cysteine ligase: IDJ81_00420.
(2) gamma-L-Glutamyl-L-cysteine => Glutathione. ATP + gamma-L-Glutamyl-L-cysteine + Glycine <=> ADP + Orthophosphate + Glutathione (R00497, EC 6.3.2.3). Catalysed by glutathione synthase: gshB (IDJ81_12130).

Further reactions:
  5-Oxoproline => L-Glutamate. ATP + 5-Oxoproline + 2 H2O <=> ADP + Orthophosphate + L-Glutamate (R00251, EC 3.5.2.9). Catalysed by 5-oxoprolinase (ATP-hydrolysing): IDJ81_01120.
  NADPH + Glutathione disulfide => NADP+ + Glutathione. 2 Glutathione + NADP+ <=> Glutathione disulfide + NADPH + H+ (R00115, EC 1.8.1.7). Catalysed by glutathione reductase (NADPH): gor (IDJ81_12635).
  Glutathione => Glutathione disulfide. Hydrogen peroxide + 2 Glutathione <=> Glutathione disulfide + 2 H2O (R00274, EC 1.11.1.9). Catalysed by glutathione peroxidase: IDJ81_12230.
  Glutathione => Cys-Gly + L-Glutamate. Glutathione + H2O <=> Cys-Gly + L-Glutamate (R00494, EC 3.4.19.13). Catalysed by gamma-glutamyltranspeptidase / glutathione hydrolase: ggt (IDJ81_02895), ggt (IDJ81_07015).
  Cys-Gly => Glycine + L-Cysteine. Cys-Gly + H2O <=> L-Cysteine + Glycine (R00899, EC 3.4.11.1, 3.4.11.2). Catalysed by leucyl aminopeptidase: IDJ81_07640, IDJ81_09250; aminopeptidase N: pepN (IDJ81_03870).
  Glutathione + L-Amino acid => (5-L-Glutamyl)-L-amino acid + Cys-Gly. Glutathione + L-Amino acid <=> Cys-Gly + (5-L-Glutamyl)-L-amino acid (R01262, EC 2.3.2.2). Catalysed by gamma-glutamyltranspeptidase / glutathione hydrolase: ggt.
  RX + Glutathione => R-S-Glutathione. RX + Glutathione <=> Halide + R-S-Glutathione (R03522, EC 2.5.1.18). Catalysed by glutathione S-transferase: IDJ81_00060, IDJ81_01295, IDJ81_02510, IDJ81_07525, IDJ81_07535, IDJ81_09800.
  R-S-Glutathione => R-S-Cysteinylglycine + L-Glutamate. R-S-Glutathione + H2O <=> R-S-Cysteinylglycine + L-Glutamate (R03916, EC 2.3.2.2). Catalysed by gamma-glutamyltranspeptidase / glutathione hydrolase: ggt.
  R-S-Cysteinylglycine => S-Substituted L-cysteine + Glycine. R-S-Cysteinylglycine + H2O <=> S-Substituted L-cysteine + Glycine (R04951, EC 3.4.11.1, 3.4.11.2). Catalysed by leucyl aminopeptidase: IDJ81_07640, IDJ81_09250; aminopeptidase N: pepN.
  Glutathione => Glutathione disulfide. 2 Glutathione + ROOH <=> Glutathione disulfide + H2O + ROH (R12578, EC 1.11.1.27). Catalysed by glutaredoxin/glutathione-dependent peroxiredoxin: IDJ81_12500.
  NADP+ => NADPH. Isocitrate + NADP+ <=> 2-Oxoglutarate + CO2 + NADPH + H+ (R00267, EC 1.1.1.42). Catalysed by isocitrate dehydrogenase: IDJ81_10000.
  NADP+ => NADPH. beta-D-Glucose 6-phosphate + NADP+ <=> D-Glucono-1,5-lactone 6-phosphate + NADPH + H+ (R02736, EC 1.1.1.363, 1.1.1.49). Catalysed by glucose-6-phosphate 1-dehydrogenase: zwf (IDJ81_14275).
  L-Ornithine => Putrescine. L-Ornithine <=> Putrescine + CO2 (R00670, EC 4.1.1.17). Catalysed by ornithine decarboxylase: IDJ81_12710.

Modules complete in this genome:
  Glutathione biosynthesis, glutamate => glutathione (M00118)
